Nitrotoluene degradation - Alloactinosynnema sp. L-07
KEGG pathway alo00633
Organism: Alloactinosynnema sp. L-07 (Prokaryotes > Bacteria > Actinomycetota > Alloactinosynnema)
Derived from the reference map by orthology, which does not show that the pathway is active here.
Class: Metabolism > Xenobiotics biodegradation and metabolism

Reactions
- Trinitrotoluene => 4-Hydroxylamino-2,6-dinitrotoluene. Trinitrotoluene + 2 NADPH + 2 H+ <=> 4-Hydroxylamino-2,6-dinitrotoluene + 2 NADP+ + H2O (R08014, EC 1.-.-.-). Catalysed by N-ethylmaleimide reductase: CRK57929.
- Trinitrotoluene => 4-Hydroxylamino-2,6-dinitrotoluene. Trinitrotoluene + 2 NADH + 2 H+ <=> 4-Hydroxylamino-2,6-dinitrotoluene + 2 NAD+ + H2O (R08017, EC 1.-.-.-). Catalysed by N-ethylmaleimide reductase: CRK57929.
- Trinitrotoluene => 2-Hydroxylamino-4,6-dinitrotoluene. Trinitrotoluene + 2 NADH + 2 H+ <=> 2-Hydroxylamino-4,6-dinitrotoluene + 2 NAD+ + H2O (R08042, EC 1.-.-.-). Catalysed by N-ethylmaleimide reductase: CRK57929.
